Organism: Hydrogenibacillus N12, genome GCF_019645935.1 (Bacilli); 4 of 4 orthologous groups of one pathway present.

- ProB, Glutamate 5-kinase (COG0263; EC 2.7.2.11): K2M58_RS06020 (WP_220678695.1, 374 aa)
- ProA, Gamma-glutamyl phosphate reductase (COG0014; EC 1.2.1.41): K2M58_RS06015 (WP_252393553.1, 448 aa)
- ProC, Pyrroline-5-carboxylate reductase (COG0345; EC 1.5.1.2): K2M58_RS10350 (WP_220677482.1, 309 aa)
- OCDMu, Ornithine cyclodeaminase (COG2423; EC 4.3.1.12): K2M58_RS01775 (WP_252393569.1, 344 aa)

Pathway or system: Proline biosynthesis.
